# RNA biosynthesis > transcriptional regulation > AP2/ERF  transcription factor superfamily > transcription factor (AP2-RAV)

Organism: Triticum aestivum
Source: MapMan bin assignment (PLAZA 5.0)

Genes assigned to this bin (26):
LOC123180566, LOC123097570, LOC123089410, LOC123068485, LOC123143655, LOC123070504, LOC123175038, LOC123061813, LOC123064650, LOC123057724, LOC123060013, LOC123175054, LOC123066132, LOC123177104, LOC123180551, LOC123073856, LOC123108302, LOC123100471, LOC123097578, TraesCS3D03G0606400, LOC123175117, LOC123076984, LOC123182912, LOC123093601, LOC123176060,
LOC123100469

Identifier: 15.5.7.5
Parent bin: RNA biosynthesis > transcriptional regulation > AP2/ERF  transcription factor superfamily
